3',5'-cyclic AMP degradation in Vespula vulgaris

Class: Purine metabolism. Proteins placed by automatic annotation (unreviewed entries).

Other members. Genes: HZH66_013766 (A0A834J6A5)
